EMBL GEMs Haloglycomyces albus DSM 45210: Cell Envelope Biosynthesis
Organism: Haloglycomyces albus DSM 45210
112 reactions and 37 genes.
The model file names no subsystems; reactions are grouped by the subsystem or pathway that their identifiers have in BiGG, VMH, KEGG or MetaCyc, so a group may be only a fragment of its pathway.

1. 3-oxoacyl-[acyl-carrier-protein] reductase (n-C4:0) (3OAR40), EC 1.1.1.100
   Acetoacetyl-ACP + H+ + NADPH <=> (3R)-3-Hydroxyacyl-[acyl-carrier protein] + NADP+  (cytosol)
   Genes: WP_025272362.1 or WP_025273805.1

2. 3-hydroxyacyl-[acyl-carrier-protein] dehydratase (n-C4:0) (3HAD40), EC 4.2.1.58
   (3R)-3-Hydroxyacyl-[acyl-carrier protein] => But-2-enoyl-[acyl-carrier protein] + H2O  (cytosol)
   Genes: WP_029767202.1

3. Enoyl-[acyl-carrier-protein] reductase (NADPH) (n-C4:0) (EAR40y), EC 2.3.1.86
   But-2-enoyl-[acyl-carrier protein] + H+ + NADPH => Butyryl-ACP (n-C4:0ACP) + NADP+  (cytosol)

4. 3-oxoacyl-[acyl-carrier-protein] synthase (n-C6:0) (3OAS60), EC 2.3.1.86
   Butyryl-ACP (n-C4:0ACP) + H+ + Malonyl-[acyl-carrier protein] => 3-Oxohexanoyl-[acyl-carrier protein] + Acyl carrier protein + CO2  (cytosol)
   Genes: WP_025272377.1 or WP_025274228.1 or WP_025274230.1 or WP_029767473.1

5. 3-oxoacyl-[acyl-carrier-protein] reductase (n-C6:0) (3OAR60), EC 2.3.1.86
   3-Oxohexanoyl-[acyl-carrier protein] + H+ + NADPH <=> (R)-3-Hydroxyhexanoyl-[acyl-carrier protein] + NADP+  (cytosol)
   Genes: WP_025272362.1 or WP_025273805.1

6. 3-hydroxyacyl-[acyl-carrier-protein] dehydratase (n-C6:0) (3HAD60), EC 4.2.1.59
   (R)-3-Hydroxyhexanoyl-[acyl-carrier protein] => H2O + Trans-Hex-2-enoyl-[acyl-carrier protein]  (cytosol)
   Genes: WP_029767202.1

7. Enoyl-[acyl-carrier-protein] reductase (NADPH) (n-C6:0) (EAR60y), EC 2.3.1.86
   H+ + NADPH + Trans-Hex-2-enoyl-[acyl-carrier protein] => Hexanoyl-ACP (n-C6:0ACP) + NADP+  (cytosol)

8. 3-oxoacyl-[acyl-carrier-protein] synthase (n-C8:0) (3OAS80), EC 2.3.1.86
   H+ + Hexanoyl-ACP (n-C6:0ACP) + Malonyl-[acyl-carrier protein] => 3-Oxooctanoyl-[acyl-carrier protein] + Acyl carrier protein + CO2  (cytosol)
   Genes: WP_025272377.1 or WP_025274228.1 or WP_025274230.1 or WP_029767473.1

9. 3-oxoacyl-[acyl-carrier-protein] reductase (n-C8:0) (3OAR80), EC 2.3.1.86
   3-Oxooctanoyl-[acyl-carrier protein] + H+ + NADPH <=> (R)-3-Hydroxyoctanoyl-[acyl-carrier protein] + NADP+  (cytosol)
   Genes: WP_025272362.1 or WP_025273805.1

10. 3-hydroxyacyl-[acyl-carrier-protein] dehydratase (n-C8:0) (3HAD80), EC 4.2.1.59
   (R)-3-Hydroxyoctanoyl-[acyl-carrier protein] => H2O + Trans-Oct-2-enoyl-[acyl-carrier protein]  (cytosol)
   Genes: WP_029767202.1

11. Enoyl-[acyl-carrier-protein] reductase (NADPH) (n-C8:0) (EAR80y), EC 2.3.1.86
   H+ + NADPH + Trans-Oct-2-enoyl-[acyl-carrier protein] => NADP+ + Octanoyl-ACP (n-C8:0ACP)  (cytosol)

12. 3-oxoacyl-[acyl-carrier-protein] synthase (n-C10:0) (3OAS100), EC 2.3.1.86
   H+ + Malonyl-[acyl-carrier protein] + Octanoyl-ACP (n-C8:0ACP) => 3-Oxodecanoyl-[acyl-carrier protein] + Acyl carrier protein + CO2  (cytosol)
   Genes: WP_025272377.1 or WP_025274228.1 or WP_025274230.1 or WP_029767473.1

13. 3-oxoacyl-[acyl-carrier-protein] reductase (n-C10:0) (3OAR100), EC 2.3.1.86
   3-Oxodecanoyl-[acyl-carrier protein] + H+ + NADPH <=> (R)-3-Hydroxydecanoyl-[acyl-carrier protein] + NADP+  (cytosol)
   Genes: WP_025272362.1 or WP_025273805.1

14. 3-hydroxyacyl-[acyl-carrier-protein] dehydratase (n-C10:0) (3HAD100), EC 4.2.1.59
   (R)-3-Hydroxydecanoyl-[acyl-carrier protein] => H2O + Trans-Dec-2-enoyl-[acyl-carrier protein]  (cytosol)
   Genes: WP_029767202.1

15. Trans-2-decenoyl-ACP isomerase (T2DECAI)
   Trans-Dec-2-enoyl-[acyl-carrier protein] <=> Cis-dec-3-enoyl-[acyl-carrier protein] (n-C10:1)  (cytosol)

16. 3-oxoacyl-[acyl-carrier-protein] synthase (n-C12:1) (3OAS121), EC 2.3.1.41
   Cis-dec-3-enoyl-[acyl-carrier protein] (n-C10:1) + H+ + Malonyl-[acyl-carrier protein] => 3-oxo-cis-dodec-5-enoyl-[acyl-carrier protein] + Acyl carrier protein + CO2  (cytosol)
   Genes: WP_025272377.1 or WP_025274228.1 or WP_025274230.1 or WP_029767473.1

17. 3-oxoacyl-[acyl-carrier-protein] reductase (n-C12:1) (3OAR121), EC 1.1.1.100
   3-oxo-cis-dodec-5-enoyl-[acyl-carrier protein] + H+ + NADPH => (R)-3-hydroxy-cis-dodec-5-enoyl-[acyl-carrier protein] + NADP+  (cytosol)
   Genes: WP_025272362.1 or WP_025273805.1

18. 3-hydroxyacyl-[acyl-carrier-protein] dehydratase (n-C12:1) (3HAD121), EC 4.2.1.61
   (R)-3-hydroxy-cis-dodec-5-enoyl-[acyl-carrier protein] => H2O + Trans-3-cis-5-dodecenoyl-[acyl-carrier protein]  (cytosol)
   Genes: WP_029767202.1

19. Enoyl-[acyl-carrier-protein] reductase (NADH) (n-C12:1) (EAR121x), EC 1.3.1.9
   H+ + NADH + Trans-3-cis-5-dodecenoyl-[acyl-carrier protein] => Cis-dodec-5-enoyl-[acyl-carrier protein] (n-C12:1) + NAD+  (cytosol)

20. 3-oxoacyl-[acyl-carrier-protein] synthase (n-C14:1) (3OAS141), EC 2.3.1.41
   Cis-dodec-5-enoyl-[acyl-carrier protein] (n-C12:1) + H+ + Malonyl-[acyl-carrier protein] => 3-oxo-cis-myristol-7-eoyl-[acyl-carrier protein] + Acyl carrier protein + CO2  (cytosol)
   Genes: WP_025272377.1 or WP_025274228.1 or WP_025274230.1 or WP_029767473.1

21. 3-oxoacyl-[acyl-carrier-protein] reductase (n-C14:1) (3OAR141), EC 1.1.1.100
   3-oxo-cis-myristol-7-eoyl-[acyl-carrier protein] + H+ + NADPH => (R)-3-hydroxy-cis-myristol-7-eoyl-[acyl-carrier protein] + NADP+  (cytosol)
   Genes: WP_025272362.1 or WP_025273805.1

22. 3-hydroxyacyl-[acyl-carrier-protein] dehydratase (n-C14:1) (3HAD141), EC 4.2.1.61
   (R)-3-hydroxy-cis-myristol-7-eoyl-[acyl-carrier protein] => H2O + Trans-3-cis-7-myristoleoyl-[acyl-carrier protein]  (cytosol)
   Genes: WP_029767202.1

23. Enoyl-[acyl-carrier-protein] reductase (NADPH) (n-C14:1) (EAR141y), EC 1.3.1.10
   H+ + NADPH + Trans-3-cis-7-myristoleoyl-[acyl-carrier protein] => NADP+ + Cis-tetradec-7-enoyl-[acyl-carrier protein] (n-C14:1)  (cytosol)

24. 3-oxoacyl-[acyl-carrier-protein] synthase (n-C16:1) (3OAS161), EC 2.3.1.41
   H+ + Malonyl-[acyl-carrier protein] + Cis-tetradec-7-enoyl-[acyl-carrier protein] (n-C14:1) => 3-oxo-cis-palm-9-eoyl-[acyl-carrier protein] + Acyl carrier protein + CO2  (cytosol)
   Genes: WP_025272377.1 or WP_025274228.1 or WP_025274230.1 or WP_029767473.1

25. 3-oxoacyl-[acyl-carrier-protein] reductase (n-C16:1) (3OAR161), EC 1.1.1.100
   3-oxo-cis-palm-9-eoyl-[acyl-carrier protein] + H+ + NADPH => (R)-3-hydroxy-cis-palm-9-eoyl-[acyl-carrier protein] + NADP+  (cytosol)
   Genes: WP_025272362.1 or WP_025273805.1

26. 3-hydroxyacyl-[acyl-carrier-protein] dehydratase (n-C16:1) (3HAD161), EC 4.2.1.61
   (R)-3-hydroxy-cis-palm-9-eoyl-[acyl-carrier protein] => H2O + Trans-3-cis-9-palmitoleoyl-[acyl-carrier protein]  (cytosol)
   Genes: WP_029767202.1

27. Enoyl-[acyl-carrier-protein] reductase (NADH) (n-C16:1) (EAR161x), EC 1.3.1.9
   H+ + NADH + Trans-3-cis-9-palmitoleoyl-[acyl-carrier protein] => Cis-hexadec-9-enoyl-[acyl-carrier protein] (n-C16:1) + NAD+  (cytosol)

28. 3-oxoacyl-[acyl-carrier-protein] synthase (n-C18:1) (3OAS181), EC 2.3.1.179
   H+ + Cis-hexadec-9-enoyl-[acyl-carrier protein] (n-C16:1) + Malonyl-[acyl-carrier protein] => 3-oxo-cis-vacc-11-enoyl-[acyl-carrier protein] + Acyl carrier protein + CO2  (cytosol)
   Genes: WP_025272377.1 or WP_025274228.1 or WP_025274230.1 or WP_029767473.1

29. 3-oxoacyl-[acyl-carrier-protein] reductase (n-C18:1) (3OAR181), EC 1.1.1.100
   3-oxo-cis-vacc-11-enoyl-[acyl-carrier protein] + H+ + NADPH => (R)-3-hydroxy-cis-vacc-11-enoyl-[acyl-carrier protein] + NADP+  (cytosol)
   Genes: WP_025272362.1 or WP_025273805.1

30. 3-hydroxyacyl-[acyl-carrier-protein] dehydratase (n-C18:1) (3HAD181), EC 4.2.1.61
   (R)-3-hydroxy-cis-vacc-11-enoyl-[acyl-carrier protein] => H2O + Trans-3-cis-11-vacceoyl-[acyl-carrier protein]  (cytosol)
   Genes: WP_029767202.1

31. Enoyl-[acyl-carrier-protein] reductase (NADPH) (n-C18:1) (EAR181y), EC 1.3.1.10
   H+ + NADPH + Trans-3-cis-11-vacceoyl-[acyl-carrier protein] => NADP+ + Cis-octadec-11-enoyl-[acyl-carrier protein] (n-C18:1)  (cytosol)

32. Acyl-[acyl-carrier-protein] synthetase (n-C14:0) (AACPS1), EC 6.2.1.20
   Acyl carrier protein + ATP + Tetradecanoate (n-C14:0) => AMP + Myristoyl-ACP (n-C14:0ACP) + Diphosphate  (cytosol)
   Genes: WP_025274889.1

33. 3-oxoacyl-[acyl-carrier-protein] synthase (n-C16:0) (3OAS160), EC 2.3.1.86
   H+ + Malonyl-[acyl-carrier protein] + Myristoyl-ACP (n-C14:0ACP) => 3-Oxohexadecanoyl-[acyl-carrier protein] + Acyl carrier protein + CO2  (cytosol)
   Genes: WP_025272377.1 or WP_025274228.1 or WP_025274230.1 or WP_029767473.1

34. 3-oxoacyl-[acyl-carrier-protein] reductase (n-C16:0) (3OAR160), EC 2.3.1.86
   3-Oxohexadecanoyl-[acyl-carrier protein] + H+ + NADPH <=> R-3-hydroxypalmitoyl-[acyl-carrier protein] + NADP+  (cytosol)
   Genes: WP_025272362.1 or WP_025273805.1

35. 3-hydroxyacyl-[acyl-carrier-protein] dehydratase (n-C16:0) (3HAD160), EC 4.2.1.59
   R-3-hydroxypalmitoyl-[acyl-carrier protein] => H2O + Trans-Hexadec-2-enoyl-[acyl-carrier protein]  (cytosol)
   Genes: WP_029767202.1

36. Enoyl-[acyl-carrier-protein] reductase (NADH) (n-C16:0) (EAR160x), EC 1.3.1.9
   H+ + NADH + Trans-Hexadec-2-enoyl-[acyl-carrier protein] => NAD+ + Palmitoyl-ACP (n-C16:0ACP)  (cytosol)

37. 3-oxoacyl-[acyl-carrier-protein] synthase (n-C18:0) (3OAS180), EC 2.3.1.41
   H+ + Malonyl-[acyl-carrier protein] + Palmitoyl-ACP (n-C16:0ACP) => 3-Oxooctadecanoyl-[acyl-carrier protein] + Acyl carrier protein + CO2  (cytosol)
   Genes: WP_025272377.1 or WP_025274228.1 or WP_025274230.1 or WP_029767473.1

38. 3-oxoacyl-[acyl-carrier-protein] reductase (n-C18:0) (3OAR180), EC 1.1.1.100
   3-Oxooctadecanoyl-[acyl-carrier protein] + H+ + NADPH <=> (R)-3-Hydroxyoctadecanoyl-[acyl-carrier protein] + NADP+  (cytosol)
   Genes: WP_025272362.1 or WP_025273805.1

39. 3-hydroxyacyl-[acyl-carrier-protein] dehydratase (n-C18:0) (3HAD180), EC 4.2.1.61
   (R)-3-Hydroxyoctadecanoyl-[acyl-carrier protein] => H2O + Trans-octadec-2-enoyl-[acyl-carrier protein]  (cytosol)
   Genes: WP_029767202.1

40. Enoyl-[acyl-carrier-protein] reductase (NADPH) (n-C18:0) (EAR180y), EC 1.3.1.10
   H+ + NADPH + Trans-octadec-2-enoyl-[acyl-carrier protein] => NADP+ + Octadecanoyl-ACP (n-C18:0ACP)  (cytosol)

41. Acyl-[acyl-carrier-protein] synthetase  (n-C14:1) (AACPS2), EC 6.2.1.20
   Acyl carrier protein + ATP + Tetradecenoate (n-C14:1) => AMP + Diphosphate + Cis-tetradec-7-enoyl-[acyl-carrier protein] (n-C14:1)  (cytosol)
   Genes: WP_025274889.1

42. Acyl-[acyl-carrier-protein] synthetase  (n-C16:0) (AACPS3), EC 6.2.1.20
   Acyl carrier protein + ATP + Hexadecanoate (n-C16:0) => AMP + Palmitoyl-ACP (n-C16:0ACP) + Diphosphate  (cytosol)
   Genes: WP_025274889.1

43. Acyl-[acyl-carrier-protein] synthetase  (n-C16:1) (AACPS4)
   Acyl carrier protein + ATP + Hexadecenoate (n-C16:1) => AMP + Cis-hexadec-9-enoyl-[acyl-carrier protein] (n-C16:1) + Diphosphate  (cytosol)
   Genes: WP_025274889.1

44. Acyl-[acyl-carrier-protein] synthetase  (n-C18:1) (AACPS5)
   Acyl carrier protein + ATP + Octadecenoate (n-C18:1) => AMP + Cis-octadec-11-enoyl-[acyl-carrier protein] (n-C18:1) + Diphosphate  (cytosol)
   Genes: WP_025274889.1

45. Acyl-[acyl-carrier-protein] synthetase  (n-C18:0) (AACPS6), EC 6.2.1.20
   Acyl carrier protein + ATP + Octadecanoate (n-C18:0) => AMP + Octadecanoyl-ACP (n-C18:0ACP) + Diphosphate  (cytosol)
   Genes: WP_025274889.1

46. Acyl-[acyl-carrier-protein] synthetase  (n-C12:0) (AACPS7), EC 6.2.1.
   Acyl carrier protein + ATP + Dodecanoate (n-C12:0) => AMP + Dodecanoyl-ACP (n-C12:0ACP) + Diphosphate  (cytosol)
   Genes: WP_025274889.1

47. 3-oxoacyl-[acyl-carrier-protein] synthase (n-C14:0) (3OAS140), EC 2.3.1.86
   Dodecanoyl-ACP (n-C12:0ACP) + H+ + Malonyl-[acyl-carrier protein] => 3-Oxotetradecanoyl-[acyl-carrier protein] + Acyl carrier protein + CO2  (cytosol)
   Genes: WP_025272377.1 or WP_025274228.1 or WP_025274230.1 or WP_029767473.1

48. 3-oxoacyl-[acyl-carrier-protein] reductase (n-C14:0) (3OAR140), EC 2.3.1.86
   3-Oxotetradecanoyl-[acyl-carrier protein] + H+ + NADPH <=> (R)-3-Hydroxytetradecanoyl-[acyl-carrier protein] + NADP+  (cytosol)
   Genes: WP_025272362.1 or WP_025273805.1

49. 3-hydroxyacyl-[acyl-carrier-protein] dehydratase (n-C14:0) (3HAD140), EC 4.2.1.59
   (R)-3-Hydroxytetradecanoyl-[acyl-carrier protein] => H2O + Trans-Tetradec-2-enoyl-[acyl-carrier protein]  (cytosol)
   Genes: WP_029767202.1

50. Enoyl-[acyl-carrier-protein] reductase (NADH) (n-C14:0) (EAR140x), EC 2.3.1.-
   H+ + NADH + Trans-Tetradec-2-enoyl-[acyl-carrier protein] => Myristoyl-ACP (n-C14:0ACP) + NAD+  (cytosol)

51. Acyl-[acyl-carrier-protein] synthetase  (n-C10:0) (AACPS8), EC 6.2.1.20
   Acyl carrier protein + ATP + Decanoate (n-C10:0) => AMP + Decanoyl-ACP (n-C10:0ACP) + Diphosphate  (cytosol)
   Genes: WP_025274889.1

52. 3-oxoacyl-[acyl-carrier-protein] synthase (n-C12:0) (3OAS120), EC 2.3.1.86
   Decanoyl-ACP (n-C10:0ACP) + H+ + Malonyl-[acyl-carrier protein] => 3-Oxododecanoyl-[acyl-carrier protein] + Acyl carrier protein + CO2  (cytosol)
   Genes: WP_025272377.1 or WP_025274228.1 or WP_025274230.1 or WP_029767473.1

53. 3-oxoacyl-[acyl-carrier-protein] reductase (n-C12:0) (3OAR120), EC 2.3.1.86
   3-Oxododecanoyl-[acyl-carrier protein] + H+ + NADPH <=> (R)-3-Hydroxydodecanoyl-[acyl-carrier protein] + NADP+  (cytosol)
   Genes: WP_025272362.1 or WP_025273805.1

54. 3-hydroxyacyl-[acyl-carrier-protein] dehydratase (n-C12:0) (3HAD120), EC 4.2.1.59
   (R)-3-Hydroxydodecanoyl-[acyl-carrier protein] => H2O + Trans-Dodec-2-enoyl-[acyl-carrier protein]  (cytosol)
   Genes: WP_029767202.1

55. Enoyl-[acyl-carrier-protein] reductase (NADH) (n-C12:0) (EAR120x), EC 2.3.1.-
   H+ + NADH + Trans-Dodec-2-enoyl-[acyl-carrier protein] => Dodecanoyl-ACP (n-C12:0ACP) + NAD+  (cytosol)

56. Acyl-[acyl-carrier-protein] synthetase  (n-C8:0) (AACPS9), EC 6.2.1.
   Acyl carrier protein + ATP + Octanoate (n-C8:0) => AMP + Octanoyl-ACP (n-C8:0ACP) + Diphosphate  (cytosol)
   Genes: WP_025274889.1

57. D-alanine-D-alanine ligase (reversible) (ALAALAr), EC 6.3.2.4
   2 D-Alanine + ATP <=> ADP + D-Alanyl-D-alanine + H+ + Phosphate  (cytosol)
   Genes: WP_025272331.1 or WP_084472078.1

58. UDP-N-acetylmuramoyl-L-alanyl-D-glutamyl-meso-2,6-diaminopimeloyl-D-alanyl-D-alanine synthetase (UGMDDS), EC 6.3.2.10
   D-Alanyl-D-alanine + ATP + UDP-N-acetylmuramoyl-L-alanyl-D-gamma-glutamyl-meso-2,6-diaminopimelate => ADP + H+ + Phosphate + UDP-N-acetylmuramoyl-L-alanyl-D-glutamyl-meso-2,6-diaminopimeloyl-D-alanyl-D-alanine  (cytosol)
   Genes: WP_025274212.1

59. Phospho-N-acetylmuramoyl-pentapeptide-transferase (meso-2,6-diaminopimelate) (PAPPT3), EC 2.7.8.13
   Undecaprenyl phosphate + UDP-N-acetylmuramoyl-L-alanyl-D-glutamyl-meso-2,6-diaminopimeloyl-D-alanyl-D-alanine => Undecaprenyl-diphospho-N-acetylmuramoyl-L-alanyl-D-glutamyl-meso-2,6-diaminopimeloyl-D-alanyl-D-alanine + UMP  (cytosol)
   Genes: WP_025274213.1

60. UDP-N-acetylglucosamine-N-acetylmuramyl-(pentapeptide)pyrophosphoryl-undecaprenol N-acetylglucosamine transferase (UAGPT3), EC 2.4.1.227
   UDP-N-acetyl-D-glucosamine + Undecaprenyl-diphospho-N-acetylmuramoyl-L-alanyl-D-glutamyl-meso-2,6-diaminopimeloyl-D-alanyl-D-alanine => H+ + Undecaprenyl-diphospho-N-acetylmuramoyl-(N-acetylglucosamine)-L-ala-D-glu-meso-2,6-diaminopimeloyl-D-ala-D-ala + UDP  (cytosol)
   Genes: WP_025274216.1

61. PBP substrate translocator (UAAGMDt)
   Undecaprenyl-diphospho-N-acetylmuramoyl-(N-acetylglucosamine)-L-ala-D-glu-meso-2,6-diaminopimeloyl-D-ala-D-ala [cytosol] <=> Undecaprenyl-diphospho-N-acetylmuramoyl-(N-acetylglucosamine)-L-ala-D-glu-meso-2,6-diaminopimeloyl-D-ala-D-ala [extracellular space]

62. Murein polymerizing transglycosylase 2 (three linked units) (MPTG2ex)
   Two linked disacharide pentapeptide murein units (uncrosslinked, middle of chain) + Undecaprenyl-diphospho-N-acetylmuramoyl-(N-acetylglucosamine)-L-ala-D-glu-meso-2,6-diaminopimeloyl-D-ala-D-ala => H+ + Three linked disacharide pentapeptide murein units (uncrosslinked, middle of chain) + Undecaprenyl diphosphate  (extracellular space)
   Genes: WP_025273449.1

63. Murein crosslinking transpeptidase 1A:(A2pm->D-ala) (periplasm) (MCTP2Aex)
   Three linked disacharide pentapeptide murein units (uncrosslinked, middle of chain) => 2 D-Alanine + Three disacharide linked murein units (pentapeptide crosslinked tetrapeptide (A2pm->D-ala) tetrapeptide corsslinked tetrapeptide (A2pm->D-ala)) (middle of chain)  (extracellular space)
   Genes: WP_025273449.1

64. Murein polymerizing transglycosylase (MPTGex)
   2 Undecaprenyl-diphospho-N-acetylmuramoyl-(N-acetylglucosamine)-L-ala-D-glu-meso-2,6-diaminopimeloyl-D-ala-D-ala => 2 H+ + Two linked disacharide pentapeptide murein units (uncrosslinked, middle of chain) + 2 Undecaprenyl diphosphate  (extracellular space)
   Genes: WP_025273449.1

65. Murein crosslinking transpeptidase 1A:(A2pm->D-ala) (periplasm) (MCTP1Aex)
   Two linked disacharide pentapeptide murein units (uncrosslinked, middle of chain) => D-Alanine + Two disacharide linked murein units, pentapeptide crosslinked tetrapeptide (A2pm->D-ala) (middle of chain)  (extracellular space)
   Genes: WP_025273449.1

66. Murein crosslinking transpeptidase 1B:(A2pm->A2pm) (periplasm) (MCTP1Bex)
   Two linked disacharide pentapeptide murein units (uncrosslinked, middle of chain) => D-Alanyl-D-alanine + Two disacharide linked murein units, pentapeptide corsslinked tripeptide (A2pm->A2pm) (middle of chain)  (extracellular space)
   Genes: WP_025273449.1

67. Fatty-acid-CoA thioesterase (decanoate) (FACOAE100), EC 3.1.2.2
   Decanoyl-CoA (n-C10:0CoA) + H2O => CoA + Decanoate (n-C10:0) + H+  (cytosol)
   Genes: WP_051463085.1

68. Fatty-acid-CoA thioesterase (octanoate) (FACOAE80)
   H2O + Octanoyl-CoA (n-C8:0CoA) => CoA + H+ + Octanoate (n-C8:0)  (cytosol)
   Genes: WP_051463085.1

69. Fatty-acid-CoA ligase (dodecanoate transport via vectoral Co-A coupling) (FACOAL120t2pp)
   ATP [cytosol] + CoA [cytosol] + Dodecanoate (n-C12:0) [periplasm] + H+ [periplasm] => AMP [cytosol] + Dodecanoyl-CoA (n-C12:0CoA) [cytosol] + H+ [cytosol] + Diphosphate [cytosol]
   Genes: WP_025274889.1 or WP_029767924.1

70. Fatty-acid-CoA thioesterase (dodecanoate) (FACOAE120), EC 3.1.2.2
   Dodecanoyl-CoA (n-C12:0CoA) + H2O => CoA + Dodecanoate (n-C12:0) + H+  (cytosol)
   Genes: WP_051463085.1

71. Fatty-acid-CoA ligase (tetradecanoate transport via vectoral Co-A coupling) (FACOAL140t2pp)
   ATP [cytosol] + CoA [cytosol] + H+ [periplasm] + Tetradecanoate (n-C14:0) [periplasm] => AMP [cytosol] + H+ [cytosol] + Diphosphate [cytosol] + Tetradecanoyl-CoA (n-C14:0CoA) [cytosol]
   Genes: WP_025274889.1 or WP_029767924.1

72. Fatty-acid-CoA thioesterase (tetradecanoate) (FACOAE140), EC 3.1.2.2
   H2O + Tetradecanoyl-CoA (n-C14:0CoA) => CoA + H+ + Tetradecanoate (n-C14:0)  (cytosol)
   Genes: WP_051463085.1

73. Fatty-acid-CoA ligase (tetradecenoate transport via vectoral Co-A coupling) (FACOAL141t2pp)
   ATP [cytosol] + CoA [cytosol] + H+ [periplasm] + Tetradecenoate (n-C14:1) [periplasm] => AMP [cytosol] + H+ [cytosol] + Diphosphate [cytosol] + Tetradecenoyl-CoA (n-C14:1CoA) [cytosol]
   Genes: WP_025274889.1 or WP_029767924.1

74. Fatty-acid-CoA thioesterase (tetradecenoate) (FACOAE141)
   H2O + Tetradecenoyl-CoA (n-C14:1CoA) => CoA + H+ + Tetradecenoate (n-C14:1)  (cytosol)
   Genes: WP_051463085.1

75. Fatty-acid-CoA ligase (hexadecanoate transport via vectoral Co-A coupling) (FACOAL160t2pp)
   ATP [cytosol] + CoA [cytosol] + H+ [periplasm] + Hexadecanoate (n-C16:0) [periplasm] => AMP [cytosol] + H+ [cytosol] + Palmitoyl-CoA (n-C16:0CoA) [cytosol] + Diphosphate [cytosol]
   Genes: WP_025274889.1 or WP_029767924.1

76. Fatty-acid-CoA thioesterase (hexadecanoate) (FACOAE160), EC 3.1.2.22
   H2O + Palmitoyl-CoA (n-C16:0CoA) => CoA + H+ + Hexadecanoate (n-C16:0)  (cytosol)
   Genes: WP_051463085.1

77. Fatty-acid-CoA ligase (hexadecenoate transport via vectoral Co-A coupling) (FACOAL161t2pp)
   ATP [cytosol] + CoA [cytosol] + H+ [periplasm] + Hexadecenoate (n-C16:1) [periplasm] => AMP [cytosol] + H+ [cytosol] + Hexadecenoyl-CoA (n-C16:1CoA) [cytosol] + Diphosphate [cytosol]
   Genes: WP_025274889.1 or WP_029767924.1

78. Fatty-acid-CoA thioesterase (hexadecenoate) (FACOAE161)
   H2O + Hexadecenoyl-CoA (n-C16:1CoA) => CoA + H+ + Hexadecenoate (n-C16:1)  (cytosol)
   Genes: WP_051463085.1

79. Fatty-acid-CoA ligase (octadecanoate transport via vectoral Co-A coupling) (FACOAL180t2pp)
   ATP [cytosol] + CoA [cytosol] + H+ [periplasm] + Octadecanoate (n-C18:0) [periplasm] => AMP [cytosol] + H+ [cytosol] + Diphosphate [cytosol] + Stearoyl-CoA (n-C18:0CoA) [cytosol]
   Genes: WP_025274889.1 or WP_029767924.1

80. Fatty-acid-CoA thioesterase (octadecanoate) (FACOAE180), EC 3.1.2.2
   H2O + Stearoyl-CoA (n-C18:0CoA) => CoA + H+ + Octadecanoate (n-C18:0)  (cytosol)
   Genes: WP_051463085.1

81. Fatty-acid-CoA ligase (octadecenoate transport via vectoral Co-A coupling) (FACOAL181t2pp)
   ATP [cytosol] + CoA [cytosol] + H+ [periplasm] + Octadecenoate (n-C18:1) [periplasm] => AMP [cytosol] + H+ [cytosol] + Octadecenoyl-CoA (n-C18:1CoA) [cytosol] + Diphosphate [cytosol]
   Genes: WP_025274889.1 or WP_029767924.1

82. Fatty-acid-CoA thioesterase (octadecenoate) (FACOAE181)
   H2O + Octadecenoyl-CoA (n-C18:1CoA) => CoA + H+ + Octadecenoate (n-C18:1)  (cytosol)
   Genes: WP_051463085.1

83. Fatty-acid-CoA ligase (hexanoate transport via vectoral Co-A coupling) (FACOAL60t2pp)
   ATP [cytosol] + CoA [cytosol] + H+ [periplasm] + Hexanoate (n-C6:0) [periplasm] => AMP [cytosol] + H+ [cytosol] + Hexanoyl-CoA (n-C6:0CoA) [cytosol] + Diphosphate [cytosol]
   Genes: WP_025274889.1 or WP_029767924.1

84. Fatty-acid-CoA thioesterase (hexanoate) (FACOAE60)
   H2O + Hexanoyl-CoA (n-C6:0CoA) => CoA + H+ + Hexanoate (n-C6:0)  (cytosol)
   Genes: WP_051463085.1

85. Glucosamine-1-phosphate N-acetyltransferase (G1PACT), EC 2.3.1.157
   Acetyl-CoA + D-Glucosamine 1-phosphate => N-Acetyl-D-glucosamine 1-phosphate + CoA + H+  (cytosol)
   Genes: WP_025272170.1 or WP_025272766.1

86. UDP-N-acetylglucosamine diphosphorylase (UAGDP), EC 2.7.7.23
   N-Acetyl-D-glucosamine 1-phosphate + H+ + UTP => Diphosphate + UDP-N-acetyl-D-glucosamine  (cytosol)
   Genes: WP_025272170.1 or WP_025272766.1

87. UDP-N-acetylglucosamine 1-carboxyvinyltransferase (UAGCVT), EC 2.5.1.7
   Phosphoenolpyruvate + UDP-N-acetyl-D-glucosamine => Phosphate + UDP-N-acetyl-3-O-(1-carboxyvinyl)-D-glucosamine  (cytosol)
   Genes: WP_084471974.1 or WP_084472025.1

88. UDP-N-acetylenolpyruvoylglucosamine reductase (UAPGR), EC 1.3.1.98
   H+ + NADPH + UDP-N-acetyl-3-O-(1-carboxyvinyl)-D-glucosamine => NADP+ + UDP-N-acetylmuramate  (cytosol)
   Genes: WP_025273461.1

89. UDP-N-acetylmuramoyl-L-alanine synthetase (UAMAS), EC 6.3.2.8
   L-Alanine + ATP + UDP-N-acetylmuramate => ADP + H+ + Phosphate + UDP-N-acetylmuramoyl-L-alanine  (cytosol)
   Genes: WP_029767845.1

90. UDP-N-acetylmuramoyl-L-alanyl-D-glutamate synthetase (UAMAGS), EC 6.3.2.9
   ATP + D-Glutamate + UDP-N-acetylmuramoyl-L-alanine => ADP + H+ + Phosphate + UDP-N-acetylmuramoyl-L-alanyl-D-glutamate  (cytosol)
   Genes: WP_025274214.1

91. UDP-N-acetylmuramoyl-L-alanyl-D-glutamyl-meso-2,6-diaminopimelate synthetase (UAAGDS), EC 6.3.2.13
   Meso-2,6-Diaminoheptanedioate + ATP + UDP-N-acetylmuramoyl-L-alanyl-D-glutamate => ADP + H+ + Phosphate + UDP-N-acetylmuramoyl-L-alanyl-D-gamma-glutamyl-meso-2,6-diaminopimelate  (cytosol)
   Genes: WP_025274795.1 or WP_029767843.1

92. Alpha-D-glucose cytidylyltransferase (G1PCTYT), EC 2.7.7.33
   CTP + D-Glucose 1-phosphate + H+ <=> Diphosphate + CDP-glucose  (cytosol)

93. CDP glucose 4 6 dehydratase (CDPGLC46DH), EC 4.2.1.45
   CDP-glucose => H2O + CDP-4-dehydro-6-deoxy-D-glucose  (cytosol)

94. CDP 4 dehydro 6 deoxyglucose reductase (CDP4D6DGLCRx)
   H+ + NADH + CDP-4-dehydro-6-deoxy-D-glucose => H2O + NAD+ + CDP-4-dehydro-3-6-dideoxy-D-glucose  (cytosol)

95. CDP abequose synthase (CDPABEQS)
   H+ + NADH + CDP-4-dehydro-3-6-dideoxy-D-glucose => NAD+ + CDP-abequose  (cytosol)

96. Abequosyl transferase (UDCPAT)
   CDP-abequose + Undecaprenyl diphosphate galactose-rhamnose-mannose => CDP + H+ + Undecaprenyl diphosphate galactose-rhamnose-mannose-abequose  (cytosol)

97. O-antigen Acetyl-Transferase (OACT)
   Acetyl-CoA + Undecaprenyl diphosphate galactose-rhamnose-mannose-abequose => CoA + Undecaprenyl diphosphate galactose-rhamnose-mannose-abequose-acetyl  (cytosol)

98. Glucose-1-phosphate thymidylyltransferase (G1PTT), EC 2.7.7.24
   DTTP + D-Glucose 1-phosphate + H+ => DTDPglucose + Diphosphate  (cytosol)
   Genes: WP_025272580.1 or WP_051463038.1

99. DTDPglucose 4,6-dehydratase (TDPGDH), EC 4.2.1.46
   DTDPglucose => DTDP-4-dehydro-6-deoxy-D-glucose + H2O  (cytosol)
   Genes: WP_025272776.1

100. DTDP-4-dehydrorhamnose 3,5-epimerase (TDPDRE), EC 5.1.3.13
   DTDP-4-dehydro-6-deoxy-D-glucose => DTDP-4-dehydro-6-deoxy-L-mannose  (cytosol)

101. DTDP-4-dehydrorhamnose reductase (TDPDRR), EC 1.1.1.133
   DTDP-4-dehydro-6-deoxy-L-mannose + H+ + NADPH => DTDP-L-rhamnose + NADP+  (cytosol)

102. Rhamnosyl transferase (UDCPRT)
   DTDP-L-rhamnose + Undecaprenyl diphosphate galactose => DTDP + H+ + Undecaprenyl diphosphate galactose-rhamnose  (cytosol)

103. Mannosyl transferase (UDCPMT)
   GDP-D-mannose + Undecaprenyl diphosphate galactose-rhamnose => GDP + H+ + Undecaprenyl diphosphate galactose-rhamnose-mannose  (cytosol)

104. UTP-glucose-1-phosphate uridylyltransferase (irreversible) (GALUi), EC 2.7.7.9
   D-Glucose 1-phosphate + H+ + UTP => Diphosphate + UDPglucose  (cytosol)
   Genes: WP_025272647.1

105. UDPglucose 6-dehydrogenase (UDPGD), EC 1.1.1.22
   H2O + 2 NAD+ + UDPglucose => 3 H+ + 2 NADH + UDP-D-glucuronate  (cytosol)
   Genes: WP_025272871.1 or WP_051462728.1

106. Glutamine-fructose-6-phosphate transaminase (GF6PTA), EC 2.6.1.16
   D-Fructose 6-phosphate + L-Glutamine => D-Glucosamine 6-phosphate + L-Glutamate  (cytosol)
   Genes: WP_025273010.1 or WP_025274959.1

107. Phosphoglucosamine mutase (PGAMT), EC 5.4.2.10
   D-Glucosamine 1-phosphate <=> D-Glucosamine 6-phosphate  (cytosol)

108. Glutamate racemase (GLUR), EC 5.1.1.3
   D-Glutamate <=> L-Glutamate  (cytosol)
   Genes: WP_025273724.1

109. Mannose-1-phosphate guanylyltransferase (GDP) (MAN1PT2), EC 2.7.7.22
   GDP + H+ + D-Mannose 1-phosphate => GDP-D-mannose + Phosphate  (cytosol)
   Genes: WP_025272212.1

110. Myo-inositol 1-phosphatase (MI1PP), EC 3.1.3.25
   H2O + 1D-myo-Inositol 1-phosphate => Myo-Inositol + Phosphate  (cytosol)
   Genes: WP_025274253.1

111. Undecaprenyl-diphosphatase (UDCPDP)
   H2O + Undecaprenyl diphosphate => H+ + Phosphate + Undecaprenyl phosphate  (cytosol)
   Genes: WP_025274549.1

112. Undecaprenol-phosphate galactosephosphotransferase (UDCPGT)
   2 H+ + Undecaprenyl phosphate + UDPgalactose => UMP + Undecaprenyl diphosphate galactose  (cytosol)